A KEGG organism pathway
Organism: Pseudomonas multiresinivorans (Prokaryotes > Bacteria > other Gammaproteobacteria > Pseudomonas)
Genes are placed on KEGG's reference pathway by orthology. The organism may not use every step.

[Interactions and regulation (reference wiring, genes placed by orthology)]
The complex of G4G71_00535 [chpC] + G4G71_00560 [pilI] + G4G71_00555 [pilJ] + G4G71_00545 [chpA] activates G4G71_00565 [pilH] and G4G71_00570 [pilG] by phosphorylation.
G4G71_00570 [pilG] activates G4G71_23415 [adenylate cyclase].
G4G71_23415 [adenylate cyclase] is linked to crp/G4G71_04250 [crp] via 3',5'-Cyclic AMP.
crp/G4G71_04250 [crp] represses expression of G4G71_21325 [flrA].
G4G71_00565 [pilH] inhibits G4G71_23415 [adenylate cyclase].
G4G71_19330 [sagS] activates G4G71_21245 [hptB] by phosphorylation.
G4G71_21245 [hptB] activates G4G71_21250 [hsbR] by phosphorylation.
G4G71_21250 [hsbR] inhibits G4G71_21255 [hsbA] by phosphorylation.
G4G71_21255 [hsbA] inhibits flgM.
flgM inhibits G4G71_01525 [fliA]/G4G71_21165 [fliA].
G4G71_23175 [two-component system, sensor histidine kinase] activates G4G71_21245 [hptB] by phosphorylation.
G4G71_15025 [two-component system, sensor histidine kinase]/G4G71_29070 [two-component system, sensor histidine kinase] activates G4G71_21245 [hptB] by phosphorylation.
G4G71_28720 [ladS] activates G4G71_21900 [barA].
G4G71_21900 [barA] activates uvrY by phosphorylation.
csrA/G4G71_19370 [csrA] represses expression of tssK group (tssK, tssA, tssB, tssC, tssG, tssH, G4G71_12705 [impL], G4G71_12675 [hcp]) and G4G71_02270 [algA]/G4G71_04920 [algA]/G4G71_08920 [algA].
csrA/G4G71_19370 [csrA] indirectly inhibits G4G71_08205 [sadC].
The complex of G4G71_25035 [wspA] + G4G71_25030 [wspB]/G4G71_25020 [wspD] + G4G71_25015 [wspE] activates G4G71_25005 [wspR] and G4G71_25010 [wspF] by phosphorylation.
G4G71_25010 [wspF] inhibits G4G71_25035 [wspA].
G4G71_06360 [retS] inhibits G4G71_21900 [barA].
3',5'-Cyclic diGMP activates G4G71_08965 [alg44] and G4G71_05870 [fimX].
3',5'-Cyclic diGMP inhibits G4G71_21325 [flrA].
3',5'-Cyclic diGMP is linked to G4G71_03100 [fimW]/G4G71_05875 [fimW]/G4G71_10175 [fimW] (relation type not given).
G4G71_21325 [flrA] represses expression of G4G71_02270 [algA]/G4G71_04920 [algA]/G4G71_08920 [algA].

[Genes]
G4G71_00555: chemotaxis protein [K02660]
G4G71_00560: chemotaxis protein CheW [K02659]
G4G71_00545: response regulator [K06596]
G4G71_00535: chemotaxis protein CheW [K06598]
G4G71_00565: response regulator [K02658]
G4G71_00570: response regulator [K02657]
G4G71_23415: adenylate cyclase [K01768; EC 4.6.1.1]
cpdA (G4G71_05810): 3',5'-cyclic-AMP phosphodiesterase [K03651; EC 3.1.4.53]
G4G71_04250: Crp/Fnr family transcriptional regulator [K10914]
crp (G4G71_29550): cAMP-activated global transcriptional regulator CRP [K10914]
G4G71_21325: sigma-54-dependent Fis family transcriptional regulator [K10941]
G4G71_29685: anthranilate synthase component I [K01657; EC 4.1.3.27]
G4G71_29565: aminodeoxychorismate/anthranilate synthase component II [K01658; EC 4.1.3.27]
G4G71_21900: response regulator [K07678; EC 2.7.13.3]
G4G71_28720: response regulator [K20971]
G4G71_06360: response regulator [K20972]
uvrY (G4G71_14490): UvrY/SirA/GacA family response regulator transcription factor [K07689]
csrA (G4G71_18435): carbon storage regulator CsrA [K03563]
G4G71_19370: hypothetical protein [K03563]
csrA (G4G71_21500): carbon storage regulator CsrA [K03563]
G4G71_19330: response regulator [K20973; EC 2.7.13.3]
G4G71_23175: response regulator [K20974; EC 2.7.13.3]
G4G71_15025: PAS domain-containing protein [K20975; EC 2.7.13.3]
G4G71_29070: hybrid sensor histidine kinase/response regulator [K20975; EC 2.7.13.3]
G4G71_21245: Hpt domain-containing protein [K20976]
G4G71_21250: SpoIIE family protein phosphatase [K20977]
G4G71_21255: STAS domain-containing protein [K20978]
flgM (G4G71_01560): flagellar biosynthesis anti-sigma factor FlgM [K02398]
flgM (G4G71_23865): flagellar biosynthesis anti-sigma factor FlgM [K02398]
G4G71_01525: FliA/WhiG family RNA polymerase sigma factor [K02405]
G4G71_21165: RNA polymerase sigma factor FliA [K02405]
G4G71_12705: type VI secretion system protein ImpL [K11891]
tssK (G4G71_12695): type VI secretion system baseplate subunit TssK [K11893]
tssA (G4G71_12710): type VI secretion system protein TssA [K11902]
tssB (G4G71_12685): type VI secretion system contractile sheath small subunit [K11901]
tssC (G4G71_12680): type VI secretion system contractile sheath large subunit [K11900]
G4G71_12675: type VI secretion system tube protein Hcp [K11903]
tssG (G4G71_12660): type VI secretion system baseplate subunit TssG [K11895]
tssH (G4G71_12655): type VI secretion system ATPase TssH [K11907]
G4G71_25035: methyl-accepting chemotaxis protein [K13487]
G4G71_25015: hybrid sensor histidine kinase/response regulator [K13490]
G4G71_25030: purine-binding chemotaxis protein CheW [K13488]
G4G71_25020: purine-binding chemotaxis protein CheW [K13489]
G4G71_25010: chemotaxis response regulator protein-glutamate methylesterase [K13491; EC 3.1.1.61]
G4G71_25005: PleD family two-component system response regulator [K11444; EC 2.7.7.65]
G4G71_08205: GGDEF domain-containing protein [K21019; EC 2.7.7.65]
G4G71_02040: GGDEF domain-containing protein [K21020; EC 2.7.7.65]
G4G71_21045: diguanylate cyclase [K21022; EC 2.7.7.65]
G4G71_17830: EAL domain-containing protein [K21023; EC 2.7.7.65]
G4G71_08000: EAL domain-containing protein [K21024; EC 3.1.4.52]
G4G71_02270: mannose-1-phosphate guanylyltransferase/mannose-6-phosphate isomerase [K16011; EC 2.7.7.13, 5.3.1.8]
G4G71_04920: mannose-1-phosphate guanylyltransferase/mannose-6-phosphate isomerase [K16011; EC 2.7.7.13, 5.3.1.8]
G4G71_08920: mannose-1-phosphate guanylyltransferase/mannose-6-phosphate isomerase [K16011; EC 2.7.7.13, 5.3.1.8]
G4G71_08965: HlyD family efflux transporter periplasmic adaptor subunit [K19291; EC 2.4.1.33]
G4G71_05870: EAL domain-containing protein [K21025]
G4G71_03100: hypothetical protein [K23127]
G4G71_05875: molecular chaperone [K23127]
G4G71_10175: PilZ domain-containing protein [K23127]

This pathway is Biofilm formation - Pseudomonas aeruginosa - Pseudomonas multiresinivorans.
KEGG pathway pmui02025
Class: Cellular Processes > Cellular community - prokaryotes
